# GABAergic synapse - Castor canadensis (American beaver)
KEGG pathway ccan04727
Organism: Castor canadensis (American beaver) (Eukaryotes > Animals > Mammals > Rodents)
The steps and any description are KEGG's general ones. This genome's genes are matched to them by orthology.
Class: Organismal Systems > Nervous system

Gamma aminobutyric acid (GABA) is the most abundant inhibitory neurotransmitter in the mammalian central nervous system (CNS). When released in the synaptic cleft, GABA binds to three major classes of receptors: GABAA, GABAB, and GABAC receptors. GABAA and GABAC receptors are ionotropic and mediate fast GABA responses by triggering chloride channel openings, while GABAB receptors are metabotropic and mediate slower GABA responses by activating G-proteins and influencing second messenger systems. GABAA receptors, the major sites for fast inhibitory neurotransmission in the CNS, are regulated by phosphorylation mechanisms, affecting both their functional properties and their cell surface mobility and trafficking. GABA release by the presynaptic terminal is negatively regulated by GABAB autoreceptors, and is cleared from the extracellular space by GABA transporters (GATs) located either on the presynaptic terminal or neighboring glial cells.

## Interactions and regulation (reference wiring, genes placed by orthology)
- Key: -> activation, -| inhibition, => induced expression, =| repressed expression, --- binding, -+- dissociation, ..> indirect effect, -/- lost interaction, ... state change.
- Trak2 --- Gabra5 group (Gabra5, Gabra6, Gabra1, Gabra4, Gabrb2, Gabrd, Gabre, Gabrg1, Gabrp)
- Gabra5 group --- Plcl1
- Gabra5 group --- Hap1/109702058 [HAP1]
- Gabarap/Gabarapl2/Gabarapl1 --- Gabra5 group
- Gabra5 group --- Nsf
- 4-Aminobutanoate -> Gabbr2/Gabbr1; Gabra5 group; Gabrr2/Gabrr1/Gabrr3
- Gabbr2/Gabbr1 -> Gnai3 group (Gnai3, Gnai2, Gnai1, Gnb1, Gnb2, Gnb3, Gnb4, Gnb5, Gng2, Gng4, Gng5, Gng7, Gng8, Gng10, Gng11, Gng14, Gng12, Gng13, Gngt1, Gngt2)
- Gnai3 group -| Adcy1 group (Adcy1, Adcy2, Adcy3, Adcy4, Adcy5, Adcy6, Adcy7, Adcy8, 109681681 [ADCY9], 109681696 [ADCY9]); Cacna1a/Cacna1b
- Adcy1 group -> 3',5'-Cyclic AMP
- 3',5'-Cyclic AMP -> Prkaca/Prkacb/109688701 [PKA]
- Gabra5 group --- Gphn
- Gnai3 group -> Kcnj6
- Gnai3 group -| Cacna1a group (Cacna1a, Cacna1b, Cacna1d, Cacna1f, Cacna1s)

## Genes
- Gls (109682737): glutaminase kidney isoform, mitochondrial isoform X1 [K01425; EC 3.5.1.2]
- Gls2 (109686119): glutaminase liver isoform, mitochondrial isoform X1 [K01425; EC 3.5.1.2]
- Gad1 (109696721): glutamate decarboxylase 1 isoform X1 [K01580; EC 4.1.1.15]
- Gad2 (109703267): glutamate decarboxylase 2 [K01580; EC 4.1.1.15]
- Glul (109699371): glutamine synthetase [K01915; EC 6.3.1.2]
- Prkca (109687351): protein kinase C alpha type isoform X1 [K02677; EC 2.7.11.13]
- Cacna1a (109681262): LOW QUALITY PROTEIN: voltage-dependent P/Q-type calcium channel subunit alpha-1A [K04344]
- Prkaca (109681298): cAMP-dependent protein kinase catalytic subunit alpha [K04345; EC 2.7.11.11]
- 109688701: cAMP-dependent protein kinase catalytic subunit beta [K04345; EC 2.7.11.11]
- Prkacb (109688706): cAMP-dependent protein kinase catalytic subunit beta-like [K04345; EC 2.7.11.11]
- Gng14 (109681247): guanine nucleotide-binding protein G(I)/G(S)/G(O) subunit gamma-12 [K04347]
- Gng12 (109698314): guanine nucleotide-binding protein G(I)/G(S)/G(O) subunit gamma-12 [K04347]
- Gnb1 (109691437): guanine nucleotide-binding protein G(I)/G(S)/G(T) subunit beta-1 [K04536]
- Gnb2 (109685390): guanine nucleotide-binding protein G(I)/G(S)/G(T) subunit beta-2 [K04537]
- Gnb4 (109689667): guanine nucleotide-binding protein subunit beta-4 [K04538]
- Gnb5 (109685278): guanine nucleotide-binding protein subunit beta-5 [K04539]
- Gng4 (109692616): guanine nucleotide-binding protein G(I)/G(S)/G(O) subunit gamma-4 [K04541]
- Gng5 (109698900): guanine nucleotide-binding protein G(I)/G(S)/G(O) subunit gamma-5 [K04542]
- Gng7 (109691033): guanine nucleotide-binding protein G(I)/G(S)/G(O) subunit gamma-7 [K04543]
- Gng8 (109691095): guanine nucleotide-binding protein G(I)/G(S)/G(O) subunit gamma-8 [K04544]
- Gng10 (109692883): guanine nucleotide-binding protein G(I)/G(S)/G(O) subunit gamma-10 [K04545]
- Gng11 (109686227): guanine nucleotide-binding protein G(I)/G(S)/G(O) subunit gamma-11 [K04546]
- Gng13 (109694446): guanine nucleotide-binding protein G(I)/G(S)/G(O) subunit gamma-13 [K04547]
- Gngt1 (109686226): guanine nucleotide-binding protein G(T) subunit gamma-T1 [K04548]
- Gngt2 (109691395): guanine nucleotide-binding protein G(I)/G(S)/G(O) subunit gamma-T2 [K04549]
- Gabbr2 (109678437): gamma-aminobutyric acid type B receptor subunit 2 [K04615]
- Gabbr1 (109698540): gamma-aminobutyric acid type B receptor subunit 1 [K04615]
- Gnai3 (109688838): guanine nucleotide-binding protein G(k) subunit alpha [K04630]
- Gnai2 (109693226): guanine nucleotide-binding protein G(i) subunit alpha-2 [K04630]
- Gnai1 (109702253): guanine nucleotide-binding protein G(i) subunit alpha-1 [K04630]
- Hap1 (109695788): huntingtin-associated protein 1 [K04647]
- 109702058: LOW QUALITY PROTEIN: huntingtin-associated protein 1-like [K04647]
- Cacna1b (109693749): voltage-dependent N-type calcium channel subunit alpha-1B-like isoform X1 [K04849]
- Cacna1d (109674812): voltage-dependent L-type calcium channel subunit alpha-1D isoform X1 [K04851]
- Cacna1f (109697195): voltage-dependent L-type calcium channel subunit alpha-1F [K04853]
- Cacna1s (109696593): voltage-dependent L-type calcium channel subunit alpha-1S [K04857]
- Kcnj6 (109676728): G protein-activated inward rectifier potassium channel 2 [K05000]
- Slc6a1 (109701751): sodium- and chloride-dependent GABA transporter 1 [K05034]
- Slc6a11 (109701752): sodium- and chloride-dependent GABA transporter 3 [K05044]
- 109701753: sodium- and chloride-dependent GABA transporter 3-like [K05044]
- Slc6a12 (109694618): sodium- and chloride-dependent betaine transporter isoform X1 [K05045]
- Slc6a13 (109694619): sodium- and chloride-dependent GABA transporter 2 [K05046]
- Gabra5 (109677002): gamma-aminobutyric acid receptor subunit alpha-5 [K05175]
- Gabra6 (109678839): gamma-aminobutyric acid receptor subunit alpha-6 [K05175]
- Gabra1 (109678841): gamma-aminobutyric acid receptor subunit alpha-1 [K05175]
- Gabra4 (109680078): gamma-aminobutyric acid receptor subunit alpha-4 isoform X1 [K05175]
- Gabrb2 (109678838): gamma-aminobutyric acid receptor subunit beta-2-like [K05181]
- Gabrd (109691454): LOW QUALITY PROTEIN: gamma-aminobutyric acid receptor subunit delta [K05184]
- Gabre (109702884): gamma-aminobutyric acid receptor subunit epsilon [K05185]
- Gabrg1 (109680930): gamma-aminobutyric acid receptor subunit gamma-1 [K05186]
- Gabrp (109686848): gamma-aminobutyric acid receptor subunit pi isoform X1 [K05189]
- Gabrr2 (109692827): gamma-aminobutyric acid receptor subunit rho-2 [K05190]
- Gabrr1 (109692828): gamma-aminobutyric acid receptor subunit rho-1 isoform X1 [K05190]
- Gabrr3 (109695251): gamma-aminobutyric acid receptor subunit rho-3 [K05190]
- Src (109702281): proto-oncogene tyrosine-protein kinase Src [K05704; EC 2.7.10.2]
- Nsf (109684808): vesicle-fusing ATPase isoform X1 [K06027; EC 3.6.4.6]
- Gnb3 (109682772): guanine nucleotide-binding protein G(I)/G(S)/G(T) subunit beta-3 isoform X1 [K07825]
- Gng2 (109696455): guanine nucleotide-binding protein G(I)/G(S)/G(O) subunit gamma-2 [K07826]
- Adcy1 (109694874): LOW QUALITY PROTEIN: adenylate cyclase type 1 [K08041; EC 4.6.1.1]
- Adcy2 (109695818): adenylate cyclase type 2 isoform X1 [K08042; EC 4.6.1.1]
- Adcy3 (109685686): LOW QUALITY PROTEIN: adenylate cyclase type 3 [K08043; EC 4.6.1.1]
- Adcy4 (109685852): adenylate cyclase type 4 isoform X1 [K08044; EC 4.6.1.1]
- Adcy5 (109701078): adenylate cyclase type 5 [K08045; EC 4.6.1.1]
- Adcy6 (109686365): LOW QUALITY PROTEIN: adenylate cyclase type 6 [K08046; EC 4.6.1.1]
- Adcy7 (109698373): LOW QUALITY PROTEIN: adenylate cyclase type 7 [K08047; EC 4.6.1.1]
- Adcy8 (109678665): LOW QUALITY PROTEIN: adenylate cyclase type 8 [K08048; EC 4.6.1.1]
- 109681681: adenylate cyclase type 9-like [K08049; EC 4.6.1.1]
- 109681696: adenylate cyclase type 9 [K08049; EC 4.6.1.1]
- Gabarap (109674552): gamma-aminobutyric acid receptor-associated protein [K08341]
- Gabarapl2 (109684019): gamma-aminobutyric acid receptor-associated protein-like 2 [K08341]
- Gabarapl1 (109689711): gamma-aminobutyric acid receptor-associated protein-like 1 [K08341]
- Abat (109695875): 4-aminobutyrate aminotransferase, mitochondrial isoform X1 [K13524; EC 2.6.1.19, 2.6.1.22]
- Slc38a3 (109693225): sodium-coupled neutral amino acid transporter 3 isoform X1 [K13576]
- Slc38a2 (109697089): sodium-coupled neutral amino acid transporter 2 isoform X1 [K14207]
- Slc38a1 (109697093): sodium-coupled neutral amino acid transporter 1 isoform X1 [K14990]
- Slc38a5 (109697508): sodium-coupled neutral amino acid transporter 5 [K14992]
- Slc32a1 (109699856): LOW QUALITY PROTEIN: vesicular inhibitory amino acid transporter [K15015]
- Trak2 (109682425): trafficking kinesin-binding protein 2 [K15374]
- Plcl1 (109690264): inactive phospholipase C-like protein 1 [K15375]
- Gphn (109699451): gephyrin [K15376; EC 2.10.1.1, 2.7.7.75]
- Prkcb (109683738): protein kinase C beta type [K19662; EC 2.7.11.13]
- Prkcg (109693140): protein kinase C gamma type isoform X1 [K19663; EC 2.7.11.13]
- Slc12a5 (109689298): LOW QUALITY PROTEIN: solute carrier family 12 member 5 [K23967]
